MapMan bin: Carbohydrate metabolism > sucrose metabolism > biosynthesis > cytosolic phosphoglucose isomerase
Species: Triticum turgidum
Database: MapMan bin assignment (PLAZA 5.0)
Identifier: 3.1.2.4
Parent bin: Carbohydrate metabolism > sucrose metabolism > biosynthesis

Genes assigned to this bin (1):
- TRITD1Av1G009070
